One subsystem of EMBL GEMs Shewanella denitrificans OS217, a genome-scale metabolic model of Shewanella denitrificans OS217: 149 reactions and 139 genes.
The model file names no subsystems; reactions are grouped by the subsystem or pathway that their identifiers have in BiGG, VMH, KEGG or MetaCyc, so a group may be only a fragment of its pathway.

- Chorismate + L-Glutamine → 4-amino-4-deoxychorismate + L-Glutamate in the cytosol. 4-amino-4-deoxychorismate synthase (EC 2.6.1.85), encoded by (WP_011495081.1 and WP_011497617.1) or (WP_011496352.1 and WP_011497617.1).
- 4-amino-4-deoxychorismate → 4-Aminobenzoate + H+ + Pyruvate in the cytosol. 4-aminobenzoate synthase (EC 4.1.3.38), encoded by WP_011496490.1 or WP_011496491.1.
- 4-Aminobenzoate + 6-hydroxymethyl-dihydropterin pyrophosphate → Dihydropteroate + Diphosphate in the cytosol. Dihydropteroate synthase (EC 2.5.1.15), encoded by WP_011495453.1.
- ATP + Dihydropteroate + L-Glutamate → ADP + 7,8-Dihydrofolate + H+ + Phosphate in the cytosol. Dihydrofolate synthase (EC 6.3.2.17), encoded by WP_011495930.1.
- 7,8-Dihydrofolate + H+ + NADPH ⇌ NADP+ + 5,6,7,8-Tetrahydrofolate in the cytosol. Dihydrofolate reductase (EC 1.5.1.3), encoded by WP_011495281.1 or WP_011497349.1.
- Glyceraldehyde 3-phosphate + H+ + Pyruvate → CO2 + 1-deoxy-D-xylulose 5-phosphate in the cytosol. 1-deoxy-D-xylulose 5-phosphate synthase (EC 2.2.1.7), encoded by WP_011497001.1.
- 1-deoxy-D-xylulose 5-phosphate + H+ + NADPH → 2-C-methyl-D-erythritol 4-phosphate + NADP+ in the cytosol. 1-deoxy-D-xylulose reductoisomerase (EC 1.1.1.267), encoded by WP_041406156.1.
- 2-C-methyl-D-erythritol 4-phosphate + CTP + H+ → 4-(cytidine 5'-diphospho)-2-C-methyl-D-erythritol + Diphosphate in the cytosol. 2-C-methyl-D-erythritol 4-phosphate cytidylyltransferase (EC 2.7.7.60), encoded by WP_011495644.1.
- 4-(cytidine 5'-diphospho)-2-C-methyl-D-erythritol + ATP → 2-phospho-4-(cytidine 5'-diphospho)-2-C-methyl-D-erythritol + ADP + H+ in the cytosol. 4-(cytidine 5'-diphospho)-2-C-methyl-D-erythritol kinase (EC 2.7.1.148), encoded by WP_011495369.1.
- 2-phospho-4-(cytidine 5'-diphospho)-2-C-methyl-D-erythritol → 2-C-methyl-D-erythritol 2,4-cyclodiphosphate + CMP in the cytosol. 2-C-methyl-D-erythritol 2,4-cyclodiphosphate synthase (EC 4.6.1.12), encoded by WP_011495645.1.
- 2-C-methyl-D-erythritol 2,4-cyclodiphosphate + NADH → 1-hydroxy-2-methyl-2-(E)-butenyl 4-diphosphate + H2O + NAD+ in the cytosol. 2C-methyl-D-erythritol 2,4 cyclodiphosphate dehydratase, encoded by WP_011495523.1 or WP_011495701.1.
- H+ + 1-hydroxy-2-methyl-2-(E)-butenyl 4-diphosphate + NADH → Dimethylallyl diphosphate + H2O + NAD+ in the cytosol. 1-hydroxy-2-methyl-2-(E)-butenyl 4-diphosphate reductase (dmpp) (EC 1.17.1.2), encoded by WP_011497149.1 or WP_083759648.1.
- Dimethylallyl diphosphate + Isopentenyl diphosphate → Geranyl diphosphate + Diphosphate in the cytosol. Dimethylallyltranstransferase (EC 2.5.1.1), encoded by WP_011497000.1.
- Geranyl diphosphate + Isopentenyl diphosphate → Farnesyl diphosphate + Diphosphate in the cytosol. Geranyltranstransferase (EC 2.5.1.10), encoded by WP_011497000.1.
- Farnesyl diphosphate + H2O + Protoheme → Heme O + Diphosphate in the cytosol. Heme O synthase (EC 2.5.1.-), encoded by WP_011497939.1.
- Farnesyl diphosphate + 5 Isopentenyl diphosphate → All-trans-Octaprenyl diphosphate + 5 Diphosphate in the cytosol. Octaprenyl pyrophosphate synthase (EC 2.5.1.90), encoded by WP_011497355.1.
- 1,4-Dihydroxy-2-naphthoate + All-trans-Octaprenyl diphosphate → 2-Demethylmenaquinone 8 + CO2 + H+ + Diphosphate in the cytosol. 1,4-dihydroxy-2-naphthoate octaprenyltransferase, encoded by WP_011496111.1.
- 2-Demethylmenaquinone 8 + S-Adenosyl-L-methionine → S-Adenosyl-L-homocysteine + H+ + Menaquinone 8 in the cytosol. S-adenosylmethione:2-demethylmenaquinone methyltransferase, encoded by WP_011494919.1 or WP_011494921.1.
- L-Aspartate + Menaquinone 8 → H+ + Iminoaspartate + Menaquinol 8 in the cytosol. L-aspartate oxidase, encoded by WP_011497202.1.
- Dihydroxyacetone phosphate + Iminoaspartate → 2 H2O + Phosphate + Quinolinate in the cytosol. Quinolinate synthase (EC 2.5.1.72), encoded by WP_011496230.1.
- 2 H+ + 5-Phospho-alpha-D-ribose 1-diphosphate + Quinolinate → CO2 + Nicotinate D-ribonucleotide + Diphosphate in the cytosol. Nicotinate-nucleotide diphosphorylase (carboxylating) (EC 2.4.2.19), encoded by WP_011497805.1.
- 1,4-Dihydroxy-2-naphthoate + H+ + All-trans-Octaprenyl diphosphate → 2-Demethylmenaquinol 8 + CO2 + Diphosphate in the cytosol. 1,4-dihydroxy-2-naphthoate octaprenyltransferase (EC 2.5.1.74), encoded by WP_011496111.1.
- 2-Demethylmenaquinol 8 + S-Adenosyl-L-methionine → S-Adenosyl-L-homocysteine + H+ + Menaquinol 8 in the cytosol. S-adenosylmethione:2-demthylmenaquinole methyltransferase (menaquinone 8) (EC 2.1.1.163), encoded by WP_011494919.1 or WP_011496700.1.
- 4-Hydroxybenzoate + All-trans-Octaprenyl diphosphate → 3-Octaprenyl-4-hydroxybenzoate + Diphosphate in the cytosol. Hydroxybenzoate octaprenyltransferase (EC 2.5.1.39), encoded by WP_041405646.1.
- 3-Octaprenyl-4-hydroxybenzoate + H+ → 2-Octaprenylphenol + CO2 in the cytosol. Octaprenyl-hydroxybenzoate decarboxylase (EC 4.1.1.98), encoded by WP_011497483.1.
- 2-Octaprenylphenol + 0.5 O2 → 2-Octaprenyl-6-hydroxyphenol in the cytosol. 2-Octaprenylphenol hydroxylase, encoded by WP_011494917.1.
- Farnesyl diphosphate + 8 Isopentenyl diphosphate → 8 Diphosphate + Undecaprenyl diphosphate in the cytosol. Undecaprenyl diphosphate synthase (EC 2.5.1, 2.5.1.31, 2.5.1.), encoded by WP_011496001.1.
- H+ + 1-hydroxy-2-methyl-2-(E)-butenyl 4-diphosphate + NADH → H2O + Isopentenyl diphosphate + NAD+ in the cytosol. 1-hydroxy-2-methyl-2-(E)-butenyl 4-diphosphate reductase (ipdp) (EC 1.17.1.2), encoded by WP_011497149.1 or WP_083759648.1.
- 2-C-methyl-D-erythritol 2,4-cyclodiphosphate + 2 Flavodoxin reduced + H+ → 2 Flavodoxin semi oxidized + 1-hydroxy-2-methyl-2-(E)-butenyl 4-diphosphate + H2O in the cytosol. 2C-methyl-D-erythritol 2,4 cyclodiphosphate dehydratase, encoded by WP_011495701.1 and WP_011496429.1.
- 1-deoxy-D-xylulose 5-phosphate + NAD+ + O-Phospho-4-hydroxy-L-threonine → CO2 + H+ + 2 H2O + NADH + Pyridoxine 5'-phosphate + Phosphate in the cytosol. Pyridoxine 5'-phosphate synthase, encoded by WP_011497192.1 and WP_041405834.1.
- O2 + Pyridoxine 5'-phosphate → Hydrogen peroxide + Pyridoxal 5'-phosphate in the cytosol. Pyridoxine 5'-phosphate oxidase (EC 1.4.3.5), encoded by WP_011495617.1 or WP_011496708.1.
- D-Alanine + Pyridoxal 5'-phosphate → Pyridoxamine 5'-phosphate + Pyruvate in the cytosol. D-alanine transaminase, encoded by WP_011495589.1 or WP_011495805.1 or (WP_011495589.1 and WP_011495805.1).
- H2O + Pyridoxamine 5'-phosphate → Phosphate + Pyridoxamine in the cytosol. Hypothetical enyme (EC 3.1.3.74), encoded by WP_011496281.1.
- H2O + O2 + Pyridoxamine 5'-phosphate → Hydrogen peroxide + Ammonium + Pyridoxal 5'-phosphate in the cytosol. Pyridoxamine 5'-phosphate oxidase (EC 1.4.3.5), encoded by WP_011495617.1 or WP_011496708.1.
- L-Alanine + Pyridoxal 5'-phosphate → Pyridoxamine 5'-phosphate + Pyruvate in the cytosol. Alanine transaminase, encoded by WP_011495589.1 or WP_011495805.1 or (WP_011495589.1 and WP_011495805.1).
- H2O + Pyridoxal 5'-phosphate → Phosphate + Pyridoxal in the cytosol. Pyridoxal 5-phosphate phosphatase (EC 3.1.3.74), encoded by WP_011496281.1.
- ATP + Pyridoxal → ADP + H+ + Pyridoxal 5'-phosphate in the cytosol. Pyridoxal kinase (EC 2.7.1.35), no gene assigned.
- H2O + Pyridoxine 5'-phosphate → Phosphate + Pyridoxine in the cytosol. Pyridoxine 5-phosphate phosphatase (EC 3.1.3.74), encoded by WP_011496281.1.
- ATP + L-Cysteine + 1-deoxy-D-xylulose 5-phosphate + L-Tyrosine → 4-Methyl-5-(2-phosphoethyl)-thiazole + L-Alanine + AMP + CO2 + H+ + H2O + Diphosphate + 4-Hydroxy-benzyl alcohol in the cytosol. Thiazole phosphate synthesis, encoded by WP_011495596.1 or (WP_011495901.1 and WP_011496213.1 and WP_011496214.1 and WP_011496215.1 and WP_011496216.1 and WP_011496996.1).
- 2-Methyl-4-amino-5-hydroxymethylpyrimidine diphosphate + 4-Methyl-5-(2-phosphoethyl)-thiazole + H+ → Diphosphate + Thiamin monophosphate in the cytosol. Thiamine-phosphate diphosphorylase (EC 2.5.1.3), encoded by WP_011496212.1.
- ATP + Thiamin monophosphate → ADP + Thiamine diphosphate in the cytosol. Thiamine-phosphate kinase (EC 2.7.4.16), encoded by WP_011495596.1 or WP_011496996.1.
- ATP + Dehydroglycine + 1-deoxy-D-xylulose 5-phosphate + H+ + IscS with bound sulfur + NADPH → 4-Methyl-5-(2-phosphoethyl)-thiazole + AMP + CO2 + 2 H2O + IscS sulfur acceptor protein + NADP+ + Diphosphate in the cytosol. Thiazole phosphate synthesis, encoded by WP_011495901.1 and WP_011496213.1 and WP_011496214.1 and WP_011496216.1 and WP_011496996.1.
- L-Cysteine + IscS sulfur acceptor protein → L-Alanine + IscS with bound sulfur in the cytosol. ISC Cysteine desulfuration, encoded by WP_011495901.1.
- [2Fe-1S] desulfurated iron-sulfur cluster + IscS with bound sulfur + IscU scaffold protein → 4 H+ + IscS sulfur acceptor protein + IscU with bound [2Fe-2S] cluster in the cytosol. ISC [2Fe-2S] regeneration, encoded by WP_011495901.1 and WP_011495902.1.
- FADH2 + 2 Fe2+ + 2 IscS with bound sulfur + IscU with bound [2Fe-2S] cluster → FAD + 6 H+ + 2 IscS sulfur acceptor protein + IscU with two bound [2Fe-2S] clusters in the cytosol. ISC [2Fe-2S] Synthesis II, encoded by WP_011494851.1 and WP_011495901.1 and WP_011495902.1.
- FADH2 + 2 H+ + IscU with two bound [2Fe-2S] clusters → FAD + IscU with bound [4Fe-4S] cluster in the cytosol. ISC [4Fe-4S] Reduction, encoded by WP_011495902.1.
- 4 H+ + IscU with bound [4Fe-4S] cluster → [4Fe-4S] iron-sulfur cluster + IscU scaffold protein in the cytosol. ISC [4Fe-4S] Transfer, encoded by WP_011495902.1 and WP_011495903.1.
- [4Fe-4S] iron-sulfur cluster + 2 S-Adenosyl-L-methionine + H+ + NAD+ + Octanoate (protein bound) → [2Fe-2S] iron-sulfur cluster + 2 5'-Deoxyadenosine + 2 Fe2+ + Lipoate (protein bound) + 2 L-Methionine + NADH in the cytosol. Lipoate synthase, encoded by WP_011495320.1.
- [2Fe-2S] iron-sulfur cluster + S-Adenosyl-L-methionine + Dethiobiotin → [2Fe-1S] desulfurated iron-sulfur cluster + Biotin + 5'-Deoxyadenosine + H+ + L-Methionine in the cytosol. Biotin synthase, encoded by WP_011496100.1.
- Dethiobiotin + 2 Sulfur ⇌ Biotin + Hydrogen sulfide in the cytosol. Biotin synthase (EC 2.8.1.6), no gene assigned.
- 5'-Deoxyadenosine + H2O → 5'-deoxyribose + Adenine in the cytosol. 5'-deoxyadenosine nuclosidase, encoded by WP_011497230.1.
- Fe2+ + Protoporphyrin → 2 H+ + Protoheme in the cytosol. Ferrochelatase (EC 4.99.1.1), encoded by WP_011497108.1.
- Fe2+ + Sirohydrochlorin → 3 H+ + Siroheme in the cytosol. Sirohydrochlorin ferrochelatase (EC 4.99.1.4), encoded by WP_011495410.1 or WP_011498128.1.
- 4 H+ + IscU with bound [2Fe-2S] cluster → [2Fe-2S] iron-sulfur cluster + IscU scaffold protein in the cytosol. ISC [2Fe-2S] Transfer, encoded by WP_011495902.1 and WP_011495903.1.
- IscS with bound sulfur + MoaD Protein with bound AMP + NADH → AMP + IscS sulfur acceptor protein + MoaD Protein with thiocarboxylate + NAD+ in the cytosol. MoaD sulfuration (nadh, assumed), encoded by WP_011494569.1 and WP_011495901.1.
- Cyclic pyranopterin monophosphate + Cu2+ + 2 MoaD Protein with thiocarboxylate → 5 H+ + 2 MoaD Protein with carboxylate + Molybdopterin in the cytosol. Molybdopterin synthase, encoded by WP_011494569.1 and WP_011494570.1.
- ATP + H+ + MoaD Protein with carboxylate → MoaD Protein with bound AMP + Diphosphate in the cytosol. Molybdopterin synthase sulfurylase, encoded by WP_011494579.1.
- ATP + H+ + Molybdopterin → Adenylated molybdopterin + Diphosphate in the cytosol. Molybdopterin adenylyltransferase (EC 2.7.7.75), encoded by WP_011498099.1.
- Molybdenum cofactor + Adenylated molybdopterin → AMP + Bis-molybdenum cofactor + Cu2+ in the cytosol. Bis-molybdenum cofactor synthase, encoded by WP_011494580.1.
- Bis-molybdenum cofactor + GTP + H+ → Bis-molybdopterin mono-guanine dinucleotide + Diphosphate in the cytosol. Bis-molybdopterin guanine dinucleotide synthase (single GDP), encoded by WP_011494677.1.
- Bis-molybdopterin mono-guanine dinucleotide + GTP + H+ → Bis-molybdopterin guanine dinucleotide + Diphosphate in the cytosol. Bis-molybdopterin guanine dinucleotide synthase, encoded by WP_011494677.1.
- 2 H+ + Molybdate + Adenylated molybdopterin → AMP + Cu2+ + H2O + Molybdenum cofactor in the cytosol. Molybdenum cofactor synthase, encoded by WP_011494580.1.
- ATP + L-Cysteine + L-Glutamate → ADP + Gamma-L-Glutamyl-L-cysteine + H+ + Phosphate in the cytosol. Gamma-glutamylcysteine synthetase (EC 6.3.2.2), encoded by WP_011495664.1.
- ATP + Gamma-L-Glutamyl-L-cysteine + Glycine → ADP + Reduced glutathione + H+ + Phosphate in the cytosol. Glutathione synthetase (EC 6.3.2.3), encoded by WP_011497401.1.
- Formaldehyde + Reduced glutathione ⇌ Hydroxymethylglutathione in the cytosol. Formaldehyde glutathione ligase (spontaneous) (EC 4.4.1.22), spontaneous (no gene).
- Hydroxymethylglutathione + NAD+ ⇌ S-Formylglutathione + H+ + NADH in the cytosol. Formaldehyde dehydrogenase (EC 1.1.1, 1.1.1.284), encoded by WP_011498178.1.
- S-Formylglutathione + H2O → Formate + Reduced glutathione + H+ in the cytosol. S-Formylglutathione hydralase (EC 3.1.2.12), encoded by WP_011498177.1.
- Oxidized glutathione + H+ + NADPH ⇌ 2 Reduced glutathione + NADP+ in the cytosol. Glutathione oxidoreductase (EC 1.8.1.7), encoded by WP_011498006.1.
- ATP + L-Glutamate + TRNA (Glu) → AMP + L-Glutamyl-tRNA(Glu) + Diphosphate in the cytosol. Glutamyl-tRNA synthetase (EC 6.1.1.24), encoded by WP_011496964.1 or WP_011497592.1.
- L-Glutamyl-tRNA(Glu) + H+ + NADPH → L-Glutamate 1-semialdehyde + NADP+ + TRNA (Glu) in the cytosol. Glutamyl-tRNA reductase (EC 1.2.1.70), encoded by WP_011495371.1.
- L-Glutamate 1-semialdehyde ⇌ 5-Amino-4-oxopentanoate in the cytosol. Glutamate-1-semialdehyde aminotransferase (EC 5.4.3.8), encoded by WP_011497248.1.
- 2 5-Amino-4-oxopentanoate → H+ + 2 H2O + Porphobilinogen in the cytosol. Porphobilinogen synthase (EC 4.2.1.24), encoded by WP_011494765.1 or WP_011494910.1.
- H2O + 4 Porphobilinogen → Hydroxymethylbilane + 4 Ammonium in the cytosol. Hydroxymethylbilane synthase (EC 4.3.1.8), encoded by WP_041405641.1.
- Hydroxymethylbilane → H2O + Uroporphyrinogen III in the cytosol. Uroporphyrinogen-III synthase (EC 4.2.1.75), encoded by WP_011494849.1.
- 2 S-Adenosyl-L-methionine + Uroporphyrinogen III → 2 S-Adenosyl-L-homocysteine + Dihydrosirohydrochlorin + H+ in the cytosol. Uroporphyrinogen methyltransferase (EC 2.1.1.107), encoded by WP_011494848.1 or WP_011495410.1 or WP_011498128.1.
- Dihydrosirohydrochlorin + NAD+ → H+ + NADH + Sirohydrochlorin in the cytosol. Sirohydrochlorin dehydrogenase (NAD) (EC 1.3.1.76), encoded by WP_011495410.1 or WP_011498128.1.
- 4 H+ + Uroporphyrinogen III → 4 CO2 + Coproporphyrinogen III in the cytosol. Uroporphyrinogen decarboxylase (uroporphyrinogen III) (EC 4.1.1.37), encoded by WP_011494926.1.
- Coproporphyrinogen III + 2 H+ + O2 → 2 CO2 + 2 H2O + Protoporphyrinogen IX in the cytosol. Coproporphyrinogen oxidase (O2 required) (EC 1.3.3.3), encoded by WP_011494496.1 or WP_011497500.1.
- 1.5 O2 + Protoporphyrinogen IX → 3 H2O + Protoporphyrin in the cytosol. Protoporphyrinogen oxidase (aerobic) (EC 1.3.3.4), encoded by WP_011495373.1.
- 2 S-Adenosyl-L-methionine + Coproporphyrinogen III → 2 CO2 + 2 5'-Deoxyadenosine + 2 L-Methionine + Protoporphyrinogen IX in the cytosol. Oxygen Independent coproporphyrinogen-III oxidase (EC 1.3.99.22), encoded by WP_011497117.1 or WP_086022116.1.
- L-Glutamate + 2-Oxo-3-hydroxy-4-phosphobutanoate ⇌ 2-Oxoglutarate + O-Phospho-4-hydroxy-L-threonine in the cytosol. O-Phospho-4-hydroxy-L-threonine:2-oxoglutarate aminotransferase (EC 2.6.1.52), encoded by WP_011496386.1.
- H2O + O-Phospho-4-hydroxy-L-threonine → 4-Hydroxy-L-threonine + Phosphate in the cytosol. 4-Hydroxy-L-threonine synthase (EC 4.2.3.1), encoded by WP_011497167.1.
- 4-Hydroxy-L-threonine + ATP → ADP + H+ + O-Phospho-4-hydroxy-L-threonine in the cytosol. 4-Hydroxy-L-threonine kinase (EC 2.7.1), encoded by WP_011497168.1.
- 5-amino-1-(5-phospho-D-ribosyl)imidazole + H2O → 4-Amino-2-methyl-5-phosphomethylpyrimidine + 2 Formate + 4 H+ in the cytosol. 4-amino-2-methyl-5-phosphomethylpyrimidine synthetase, encoded by WP_011496211.1.
- 4-Amino-2-methyl-5-phosphomethylpyrimidine + ATP → 2-Methyl-4-amino-5-hydroxymethylpyrimidine diphosphate + ADP in the cytosol. Phosphomethylpyrimidine kinase (EC 2.7.4.7), no gene assigned.
- 5-amino-1-(5-phospho-D-ribosyl)imidazole + H2O + NAD+ → 4-Amino-2-methyl-5-phosphomethylpyrimidine + 2 Formate + 3 H+ + NADH in the cytosol. 4-amino-2-methyl-5-phosphomethylpyrimidine synthetase, encoded by WP_011496211.1.
- L-Aspartate + H+ → Beta-Alanine + CO2 in the cytosol. Aspartate 1-decarboxylase (EC 4.1.1.15), encoded by WP_041405800.1.
- Beta-Alanine + ATP + (R)-Pantoate → AMP + H+ + (R)-Pantothenate + Diphosphate in the cytosol. Pantothenate synthase (EC 6.3.2.1), encoded by WP_011497596.1.
- ATP + (R)-Pantothenate → D-4'-Phosphopantothenate + ADP + H+ in the cytosol. Pantothenate kinase (EC 2.7.1.33), encoded by WP_011494622.1.
- D-4'-Phosphopantothenate + CTP + L-Cysteine → N-((R)-4-Phosphopantothenoyl)-L-cysteine + CMP + H+ + Diphosphate in the cytosol. Phosphopantothenate-cysteine ligase (EC 6.3.2.5), encoded by WP_041405634.1.
- N-((R)-4-Phosphopantothenoyl)-L-cysteine + H+ → CO2 + Pantetheine 4'-phosphate in the cytosol. Phosphopantothenoylcysteine decarboxylase (EC 4.1.1.36), encoded by WP_041405634.1.
- ATP + H+ + Pantetheine 4'-phosphate → Dephospho-CoA + Diphosphate in the cytosol. Pantetheine-phosphate adenylyltransferase (EC 2.7.7.3), encoded by WP_011494672.1.
- ATP + Dephospho-CoA → ADP + CoA + H+ in the cytosol. Dephospho-CoA kinase (EC 2.7.1.24), encoded by WP_011497810.1.
- L-Aspartate + Ubiquinone-8 → H+ + Iminoaspartate + Ubiquinol-8 in the cytosol. L-aspartate oxidase, encoded by WP_011497202.1.
- L-Aspartate + Fumarate → H+ + Iminoaspartate + Succinate in the cytosol. L-aspartate oxidase (EC 1.5.99), encoded by WP_011497202.1.
- L-Aspartate + O2 → H+ + Hydrogen peroxide + Iminoaspartate in the cytosol. L-aspartate oxidase (EC 1.4.3.16), encoded by WP_011497202.1.
- L-Cysteine + Dethiobiotin → L-Alanine + Biotin + 2 H+ in the cytosol. Biotin synthase (ala-L producing), encoded by WP_011496100.1.
- S-Adenosyl-L-methionine + Dethiobiotin + Sulfur → Biotin + 5'-Deoxyadenosine + H+ + L-Methionine in the cytosol. Biotin synthase (EC 2.8.1.6), encoded by WP_011496100.1.
- ATP + Cobinamide + H+ ⇌ Adenosyl cobinamide + Inorganic triphosphate in the cytosol. Cobinamide adenyltransferase (EC 2.5.1.17), encoded by WP_011495569.1.
- ATP + Cob(I)alamin + H+ ⇌ Adenosylcobalamin + Inorganic triphosphate in the cytosol. Cob(I)alamin adenosyltransferase (EC 2.5.1.17), encoded by WP_011495569.1.
- ATP + Cobinamide + H2O → Adenosyl cobinamide + Phosphate + Diphosphate in the cytosol. Cobinamide adenyltransferase, encoded by WP_011495569.1.
- ATP + Cob(I)alamin + H2O → Adenosylcobalamin + Phosphate + Diphosphate in the cytosol. Cob(I)alamin adenosyltransferase (EC 2.5.1.17), encoded by WP_011495569.1.
- Chorismate → 4-Hydroxybenzoate + Pyruvate in the cytosol. Chorismate pyruvate lyase (EC 4.1.3.40), encoded by WP_011494561.1.
- GTP + H2O → Cyclic pyranopterin monophosphate + Diphosphate in the cytosol. Cyclic pyranopterin monophosphate synthase (EC 4.1.99.18), encoded by WP_011494568.1 and WP_041405611.1.
- D-Ribulose 5-phosphate → 3,4-dihydroxy-2-butanone 4-phosphate + Formate + H+ in the cytosol. 3,4-Dihydroxy-2-butanone-4-phosphate synthase (EC 4.1.99.12), encoded by WP_011495593.1.
- 4-(1-D-Ribitylamino)-5-aminouracil + 3,4-dihydroxy-2-butanone 4-phosphate → 6,7-Dimethyl-8-(1-D-ribityl)lumazine + 2 H2O + Phosphate in the cytosol. Riboflavin synthase (EC 2.5.1.78), encoded by WP_011495594.1 or WP_011496145.1.
- 2 6,7-Dimethyl-8-(1-D-ribityl)lumazine → 4-(1-D-Ribitylamino)-5-aminouracil + Riboflavin in the cytosol. Riboflavin synthase (EC 2.5.1.9), encoded by WP_011495592.1 or WP_011495594.1.
- H+ + NADPH + Riboflavin → NADP+ + Reduced riboflavin in the cytosol. Flavin reductase (EC 1.5.1.41), encoded by WP_011497482.1 or (WP_011495384.1 and WP_011495385.1).
- H+ + NADH + Riboflavin → NAD+ + Reduced riboflavin in the cytosol. Flavin reductase (NAD) (EC 1.5.1.41), encoded by WP_011497482.1.
- ATP + Riboflavin → ADP + FMN + H+ in the cytosol. Riboflavin kinase (EC 2.7.1.26), encoded by WP_011497153.1.
- ATP + FMN + H+ → FAD + Diphosphate in the cytosol. FMN adenylyltransferase (EC 2.7.7.2), encoded by WP_011497153.1.
- FMN + H+ + NADH → Reduced FMN + NAD+ in the cytosol. FMN reductase (EC 1.5.1.42), encoded by WP_011495675.1 or WP_011497482.1.
- FMN + H+ + NADPH → Reduced FMN + NADP+ in the cytosol. FMN reductase (EC 1.5.1.39), encoded by WP_011497482.1 or (WP_011495384.1 and WP_011495385.1).
- 2,3-dihydroxybenzoylserine + H2O → 2,3-Dihydroxybenzoate + L-Serine in the cytosol. 2,3-dihydroxybenzoylserine hydrolase, no gene assigned.
- 2,3-Dihydroxybenzoate + ATP + H+ → (2,3-Dihydroxybenzoyl)adenylate + Diphosphate in the cytosol. 2,3-dihydroxybenzoate adenylate synthase (EC 2.7.7.58), encoded by WP_011497530.1.
- 3 (2,3-Dihydroxybenzoyl)adenylate + 3 L-seryl-AMP → 6 AMP + Enterochelin + 9 H+ in the cytosol. Enterochelin synthase, encoded by WP_011495089.1.
- ATP + H+ + L-Serine ⇌ Diphosphate + L-seryl-AMP in the cytosol. (L-seryl)adenylate synthase, encoded by WP_011497949.1 or WP_049762951.1.
- D-Erythrose 4-phosphate + H2O + NAD+ ⇌ 4-Phospho-D-erythronate + 2 H+ + NADH in the cytosol. Erythrose 4-phosphate dehydrogenase (EC 1.2.1.72), encoded by WP_011495534.1 or WP_011497966.1.
- 4-Phospho-D-erythronate + NAD+ ⇌ H+ + NADH + 2-Oxo-3-hydroxy-4-phosphobutanoate in the cytosol. Erythronate 4-phosphate (4per) dehydrogenase (EC 1.1.1.290), encoded by WP_011495926.1.
- FAD + H+ + NADH → FADH2 + NAD+ in the cytosol. FAD reductase (EC 1.5.1.45), encoded by WP_011497482.1.
- FAD + H+ + NADPH → FADH2 + NADP+ in the cytosol. FAD reductase (EC 1.5.1.45), encoded by WP_011495384.1 and WP_011495385.1.
- FADH2 + 2 Fe3+ → FAD + 2 Fe2+ + 2 H+ in the cytosol. Fe(III) reduction, encoded by WP_011497482.1.
- ATP + GDP → AMP + H+ + Guanosine 3',5'-bis(diphosphate) in the cytosol. GDP diphosphokinase (EC 2.7.6.5), encoded by WP_011495639.1 or WP_011497852.1.
- H2O + Guanosine 3',5'-bis(diphosphate) → GDP + Diphosphate in the cytosol. Guanosine-3',5'-bis(diphosphate) 3'-diphosphatase (EC 3.1.7.2), encoded by WP_011497852.1.
- Reduced glutathione + H2O → Cys-Gly + L-Glutamate in the periplasm. Glutathione hydralase (periplasmic) (EC 3.4.19, 3.4.19.13), encoded by WP_086022126.1.
- GTP + H2O → 2-Amino-4-hydroxy-6-(erythro-1,2,3-trihydroxypropyl)dihydropteridine triphosphate + Formate + H+ in the cytosol. GTP cyclohydrolase I (EC 3.5.4.16), encoded by WP_011494783.1.
- 2-Amino-4-hydroxy-6-(erythro-1,2,3-trihydroxypropyl)dihydropteridine triphosphate + H2O → Dihydroneopterin monophosphate + H+ + Diphosphate in the cytosol. Dihydroneopterin triphosphate pyrophosphatase (EC 3.6.1.67), encoded by WP_011496287.1 or WP_011497211.1 or WP_011497813.1 or WP_086022117.1.
- Dihydroneopterin monophosphate + H2O → Dihydroneopterin + Phosphate in the cytosol. Dihydroneopterin monophosphate dephosphorylase (EC 3.6.1.-), encoded by WP_011496287.1 or WP_011497211.1 or WP_086022117.1.
- Dihydroneopterin ⇌ 6-hydroxymethyl dihydropterin + Glycolaldehyde in the cytosol. Dihydroneopterin aldolase reversible (EC 4.1.2.25), encoded by WP_011497257.1.
- 6-hydroxymethyl dihydropterin + ATP → 6-hydroxymethyl-dihydropterin pyrophosphate + AMP + H+ in the cytosol. 6-hydroxymethyl-dihydropterin pyrophosphokinase (EC 2.7.6.3), encoded by WP_011497256.1 or WP_011497594.1.
- GTP + 3 H2O → 2,5-Diamino-6-(ribosylamino)-4-(3H)-pyrimidinone 5'-phosphate + Formate + 2 H+ + Diphosphate in the cytosol. GTP cyclohydrolase II (25drapp) (EC 3.5.4.25), no gene assigned.
- 2,5-Diamino-6-(ribosylamino)-4-(3H)-pyrimidinone 5'-phosphate + H+ + H2O → 5-Amino-6-(5'-phosphoribosylamino)uracil + Ammonium in the cytosol. Diaminohydroxyphosphoribosylaminopryrimidine deaminase (25drapp) (EC 3.5.4.26), encoded by WP_011495591.1 or WP_011495912.1.
- 5-Amino-6-(5'-phosphoribosylamino)uracil + H+ + NADPH → 5-Amino-6-(5'-phosphoribitylamino)uracil + NADP+ in the cytosol. 5-amino-6-(5-phosphoribosylamino)uracil reductase (EC 1.1.1.193), encoded by WP_011495591.1 or WP_011495912.1.
- 5-Amino-6-(5'-phosphoribitylamino)uracil + H2O → 4-(1-D-Ribitylamino)-5-aminouracil + Phosphate in the cytosol. Pyrimidine phosphatase (EC 3.1.3.-), no gene assigned.
- ATP + GTP → AMP + Guanosine 3'-diphosphate 5'-triphosphate + H+ in the cytosol. GTP diphosphokinase (EC 2.7.6.5), encoded by WP_011495639.1.
- Guanosine 3'-diphosphate 5'-triphosphate + H2O → GTP + Diphosphate in the cytosol. Guanosine 3'-diphosphate 5'-triphosphate 3'-diphosphatase (EC 3.1.7.2), encoded by WP_011497852.1.
- Guanosine 3'-diphosphate 5'-triphosphate + H2O → H+ + Phosphate + Guanosine 3',5'-bis(diphosphate) in the cytosol. Guanosine-5'-triphosphate,3'-diphosphate diphosphatase (EC 3.6.1.40), encoded by WP_011494908.1.
- 4-Amino-5-hydroxymethyl-2-methylpyrimidine + ATP → 4-Amino-2-methyl-5-phosphomethylpyrimidine + ADP + H+ in the cytosol. Hydroxymethylpyrimidine kinase (ATP) (EC 2.7.1.49), encoded by WP_011496948.1.
- H+ + Octanoyl-ACP (n-C8:0ACP) → Acyl carrier protein + Octanoate (protein bound) in the cytosol. Lipoyl(octanoyl) transferase, encoded by WP_041406053.1.
- 3-Methyl-2-oxobutanoate + H2O + 5,10-Methylenetetrahydrofolate → 2-Dehydropantoate + 5,6,7,8-Tetrahydrofolate in the cytosol. 3-methyl-2-oxobutanoate hydroxymethyltransferase (EC 2.1.2.11), encoded by WP_011497595.1.
- 2-Dehydropantoate + H+ + NADPH → NADP+ + (R)-Pantoate in the cytosol. 2-dehydropantoate 2-reductase (EC 1.1.1.169), encoded by WP_011495223.1 or WP_011495531.1 or WP_011497832.1.
- H2O + NAD+ → AMP + 2 H+ + NMN in the cytosol. NAD diphosphatase (EC 3.6.1.9), encoded by WP_011496945.1.
- ATP + H+ + NMN → NAD+ + Diphosphate in the cytosol. Nicotinamide-nucleotide adenylyltransferase (EC 2.7.7.18), encoded by WP_011495249.1.
- ATP + NAD+ → ADP + H+ + NADP+ in the cytosol. NAD kinase (EC 2.7.1.23), encoded by WP_086022112.1.
- ATP + Deamino-NAD+ + Ammonium → AMP + H+ + NAD+ + Diphosphate in the cytosol. NAD synthase (nh3) (EC 6.3.1.5), encoded by WP_011495876.1.
- H2O + NMN → Phosphate + N Ribosylnicotinamide C11H15N2O5 in the extracellular space. Nmn hydrolysis (EC 3.1.3.5), encoded by WP_011495385.1.
- O-Succinylbenzoyl-CoA → CoA + 1,4-Dihydroxy-2-naphthoate in the cytosol. Naphthoate synthase (EC 4.1.3.36), encoded by WP_011496200.1.
- ATP + N Ribosylnicotinamide C11H15N2O5 → ADP + H+ + NMN in the cytosol. Ribosylnicotinamide kinase (EC 2.7.1.22), encoded by WP_083759664.1.
- S-Adenosyl-L-methionine + NADPH + L-Tyrosine → P-Cresol + 5'-Deoxyadenosine + Dehydroglycine + H+ + L-Methionine + NADP+ in the cytosol. Tyrosine lyase (EC 4.1.99.19), encoded by WP_011496215.1.

Subsystem: Cofactor and Prosthetic Group Biosynthesis